D-tagatose 6-phosphate degradation in Photobacterium lutimaris

Class: Carbohydrate metabolism. Proteins placed by automatic annotation (unreviewed entries).

Other members. Genes: C9I99_13200 (A0A2T3IYP2), C9I99_00050 (A0A2T3J2E3)
